Clusters of the STRING functional association network
Organism: Cobetia marina

Peptidoglycan synthesis, and Cell division site: murB, ftsZ, ftsA, ftsQ, ddl, murC, murG, ftsW, murD, mraY, murF, murE, ftsI, ftsL, rsmH, murA
Peptidoglycan synthesis: ftsQ, ddl, murC, murG, ftsW, murD, mraY, murF, murE, ftsI, ftsL
Mur ligase, C-terminal, and Vancomycin resistance: murG, murD, mraY, murF, murE
Mixed, incl. Cell cycle protein, and Penicillin-binding Protein dimerisation domain: rodA, mrdA, mreD, mreC, AOM02164.1
Mixed, incl. Transglycosylase, and Peptidase M23: ftsE, ftsX, AOM00288.1, AOM00294.1, AOM03153.1, AOM02307.1, mtgA, AOM03281.1
Mixed, incl. Prolipoprotein diacylglyceryl transferase, and Aspartic-type peptidase activity: murJ, lspA, fkpB, AOM00603.1, lgt
Mixed, incl. Protein lipoylation, and Ribosome assembly: dacB, lipA, lipB, AOM02041.1, dacC, rlpA, mltB, rlmH, rsfS, nadD, yhbY
Protein lipoylation, and Lytic endotransglycosylase activity: lipA, lipB, AOM02041.1, rlpA, mltB
Mixed, incl. Maf-like protein, and Horizontal gene transfer: AOM00235.1, dprA, AOM01993.1, BFX80_RS13120, AOM02071.1, rsmI, AOM02128.1, cafA, AOM03158.1, AOM03170.1, AOM02613.1
Horizontal gene transfer, and tRNA endonuclease-like domain superfamily: dprA, BFX80_RS13120, AOM02071.1, AOM02128.1, AOM02613.1
Transglycosylase SLT domain, and Domain of unknown function DUF1232: mltF, AOM00677.1, AOM03018.1, AOM01911.1, AOM01912.1, AOM03116.1
One carbon pool by folate, and Glycine, serine and threonine metabolism: metF, folM, thyA, AOM00606.1, glyA, folD, purU, tdh, kbl, AOM01147.1, metH, AOM01517.1, purU-2, folD-2, soxB-2, AOM01605.1, AOM01606.1, AOM03037.1, AOM01614.1, gcvT, gcvH, gcvP, AOM03108.1, purU-3, soxG, AOM02322.1, soxD, AOM02324.1, glyA-2, AOM03211.1, AOM02328.1, AOM02341.1, AOM02342.1, dgcA, AOM02344.1, AOM02345.1, AOM03212.1, AOM02441.1, AOM03283.1
Mixed, incl. Sarcosine oxidase activity, and SoxA, A3 domain: tdh, kbl, AOM01517.1, soxB-2, AOM01605.1, AOM01606.1, AOM03037.1, soxG, AOM02322.1, soxD, AOM02324.1, AOM03211.1, AOM02328.1, AOM02341.1, AOM02342.1, dgcA, AOM02344.1, AOM02345.1, AOM03212.1, AOM02441.1
Sarcosine oxidase activity, and SoxA, A3 domain: soxB-2, AOM01605.1, AOM01606.1, soxG, AOM02322.1, soxD, AOM02324.1
Electron transfer flavoprotein domain, and Glycine betaine catabolic process: AOM02341.1, AOM02342.1, dgcA, AOM02344.1, AOM02345.1
